Organism: Solanum lycopersicum
Source: MapMan bin assignment (PLAZA 5.0)

Genes assigned to this bin (1):
- LOC101248871 (riboflavin biosynthesis protein PYRR, chloroplastic)

MapMan bin: Coenzyme metabolism > FMN/FAD biosynthesis > pyrimidine reductase (PyrR)
Identifier: 7.10.5
Parent bin: Coenzyme metabolism > FMN/FAD biosynthesis
